One subsystem of EMBL GEMs Propionicicella superfundia DSM 22317, a genome-scale metabolic model of Propionicicella superfundia DSM 22317: 5 reactions and 1 gene.
The model file names no subsystems; reactions are grouped by the subsystem or pathway that their identifiers have in BiGG, VMH, KEGG or MetaCyc, so a group may be only a fragment of its pathway.

reaction | equation | compartment | EC | gene rule | PMID
Fe-enterobactin transport via ton system (extracellular) | Fe-enterobactin [extracellular space] + H+ [periplasm] -> H+ [cytosol] + Fe-enterobactin [periplasm] | several | - | - | -
Hexadecenoate transport via facilitated irreversible diffusion (extracellular to periplasm) | Hexadecenoate (n-C16:1) [extracellular space] -> Hexadecenoate (n-C16:1) [periplasm] | several | - | - | -
4-hydroxyphenylacetate transport via diffusion (extracellular to periplasm) | 4-Hydroxyphenylacetate [extracellular space] <-> 4-Hydroxyphenylacetate [periplasm] | several | - | WP_028707666.1 | -
Protoheme transport irreversible out via diffusion (periplasm to extracellular) | Protoheme [periplasm] -> Protoheme [extracellular space] | several | - | - | -
Salmochelin S4 Fe III transport via ton system extracellular | H+ [periplasm] + Salmochelin-S4-Fe-III [extracellular space] -> H+ [cytosol] + Salmochelin-S4-Fe-III [periplasm] | several | - | - | -

Subsystem: Transport, Outer Membrane